Pathway: Glycerolipid metabolism - Anabaenopsis elenkinii
KEGG pathway aee00561
Organism: Anabaenopsis elenkinii (Prokaryotes > Bacteria > Cyanobacteriota > Anabaenopsis)
The steps and any description are KEGG's general ones. This genome's genes are matched to them by orthology.
Class: Metabolism > Lipid metabolism

## Sulfoquinovosyldiacylglycerol (SQDG) biosynthesis, glucose-1P => SQDG (module M01048, complete in this genome)
(1) D-Glucose 1-phosphate => UDP-glucose. UTP + D-Glucose 1-phosphate <=> Diphosphate + UDP-glucose (R00289, EC 2.7.7.9). Catalysed by UTP---glucose-1-phosphate uridylyltransferase: IM676_02085.
(2) UDP-glucose => UDP-6-sulfoquinovose. UDP-glucose + Sulfite <=> UDP-6-sulfoquinovose + H2O (R05775, EC 3.13.1.1). Catalysed by UDP-sulfoquinovose synthase: IM676_06580.
(3) UDP-6-sulfoquinovose + 1,2-Diacyl-sn-glycerol => Sulfoquinovosyldiacylglycerol. UDP-6-sulfoquinovose + 1,2-Diacyl-sn-glycerol <=> Sulfoquinovosyldiacylglycerol + UDP (R06867). Catalysed by sulfoquinovosyltransferase: IM676_06575.

## Acylglycerol degradation (module M00098, partly present)
(1) Triacylglycerol => 1,2-Diacyl-sn-glycerol. Triacylglycerol + H2O <=> 1,2-Diacyl-sn-glycerol + Fatty acid (R02250, EC 3.1.1.3). Catalysed by triacylglycerol lipase: IM676_07800.
(2) 1,2-Diacyl-sn-glycerol => 1-Acylglycerol. 1,2-Diacyl-sn-glycerol + H2O <=> 1-Acylglycerol + Fatty acid (R02687, EC 3.1.1.3). Catalysed by triacylglycerol lipase: IM676_07800.
(3) 1-Acylglycerol => Glycerol. Reaction R01351. No gene is listed for this step.

## Triacylglycerol biosynthesis (module M00089, partly present)
(1) sn-Glycerol 3-phosphate => 1-Acyl-sn-glycerol 3-phosphate. Reaction R00851. No gene is listed for this step.
(2) 1-Acyl-sn-glycerol 3-phosphate => Phosphatidate. Phosphatidate + CoA <=> 1-Acyl-sn-glycerol 3-phosphate + Acyl-CoA (R02241, EC 2.3.1.51). Catalysed by 1-acyl-sn-glycerol-3-phosphate acyltransferase: IM676_11710.
(3) Phosphatidate => 1,2-Diacyl-sn-glycerol. Reaction R02239. No gene is listed for this step.
(4) 1,2-Diacyl-sn-glycerol => Triacylglycerol. Triacylglycerol + CoA <=> 1,2-Diacyl-sn-glycerol + Acyl-CoA (R02251, EC 2.3.1.20). Catalysed by diacylglycerol/phytol O-acyltransferase: IM676_00990.

## Further reactions
  Acyl phosphate + sn-Glycerol 3-phosphate => 1-Acyl-sn-glycerol 3-phosphate. Acyl phosphate + sn-Glycerol 3-phosphate <=> 1-Acyl-sn-glycerol 3-phosphate + Orthophosphate (R12241, EC 2.3.1.275). Catalysed by acyl phosphate:glycerol-3-phosphate acyltransferase: plsY (IM676_01255).
  1,2-Diacyl-sn-glycerol => Phosphatidate. ATP + 1,2-Diacyl-sn-glycerol <=> ADP + Phosphatidate (R02240, EC 2.7.1.107). Catalysed by diacylglycerol kinase (ATP): IM676_18290.
  1,2-Diacyl-sn-glycerol => 3-D-Glucosyl-1,2-diacylglycerol. UDP-glucose + 1,2-Diacyl-sn-glycerol <=> UDP + 3-D-Glucosyl-1,2-diacylglycerol (R02689, EC 2.4.1.336). Catalysed by 1,2-diacylglycerol 3-beta-glucosyltransferase: IM676_13360.
  3-D-Glucosyl-1,2-diacylglycerol <=> 1,2-Diacyl-3-beta-D-galactosyl-sn-glycerol (R11080, EC 5.1.3.34). Catalysed by monoglucosyldiacylglycerol epimerase: IM676_10575.
  Glycerol <=> Glycerone. Glycerol + NAD+ <=> Glycerone + NADH + H+ (R01034, EC 1.1.1.6). Catalysed by glycerol dehydrogenase: IM676_07395.
  D-Glyceraldehyde <=> D-Glycerate. D-Glyceraldehyde + NAD+ + H2O <=> D-Glycerate + NADH + H+ (R01752, EC 1.2.1.3). Catalysed by aldehyde dehydrogenase (NAD+): IM676_08775, IM676_10150.
  Acyl-[acyl-carrier protein] => Acyl phosphate. Acyl-[acyl-carrier protein] + Orthophosphate <=> Acyl phosphate + Acyl-carrier protein (R12240, EC 2.3.1.274). Catalysed by phosphate acyltransferase: plsX (IM676_11725).

## Modules complete in this genome
  Sulfoquinovosyldiacylglycerol (SQDG) biosynthesis, glucose-1P => SQDG (M01048)
